Glycine biosynthesis in Coraliomargarita sinensis

Class: Amino-acid biosynthesis. Proteins placed by automatic annotation (unreviewed entries).

Sub-pathway: glycine from L-serine
Step 1 of 1: glycine hydroxymethyltransferase (EC 2.1.2.1). Genes: glyA (DDZ13_00805, A0A317ZIT7)
  (6R)-5,10-methylene-5,6,7,8-tetrahydrofolate + glycine + H2O = (6S)-5,6,7,8-tetrahydrofolate + L-serine [RHEA:15481]
